EMBL GEMs Flavobacterium succinicans LMG 10402: Vitamins and Cofactor Biosynthesis
Organism: Flavobacterium succinicans LMG 10402
3 reactions and 3 genes.
The model file names no subsystems; reactions are grouped by the subsystem or pathway that their identifiers have in BiGG, VMH, KEGG or MetaCyc, so a group may be only a fragment of its pathway.

1. Acyl Carrier Protein Synthase, EC 3.6.1.-
   CoA + H2O -> 2 H+ + Pantetheine 4'-phosphate + Adenosine 3',5'-bisphosphate  (cytosol)
   Genes: WP_024980224.1

2. Phosphopantothenate-cysteine ligase, EC 6.3.2.5
   D-4'-Phosphopantothenate + CTP + L-Cysteine -> N-((R)-4-Phosphopantothenoyl)-L-cysteine + CDP + H+ + Phosphate  (cytosol)
   Genes: WP_024980825.1

3. Protoporphyrinogen oxidase (anaerobic, menaquinone)
   3 Menaquinone 8 + Protoporphyrinogen IX -> 3 Menaquinol 8 + Protoporphyrin  (cytosol)
   Genes: WP_035717502.1